EMBL GEMs Microvirga flocculans ATCC BAA 817: Amino acids and related molecules
Organism: Microvirga flocculans ATCC BAA 817
13 reactions and 9 genes.
The model file names no subsystems; reactions are grouped by the subsystem or pathway that their identifiers have in BiGG, VMH, KEGG or MetaCyc, so a group may be only a fragment of its pathway.

1. Tetrahydrodipicolinate acetyltransferase, EC 2.3.1.-, 2.3.1.89
   Acetyl-CoA + H2O + 2,3,4,5-Tetrahydrodipicolinate -> Coenzyme A + N Acetyl L 2 amino 6 oxopimelate  (cytosol)
   Genes: WP_027314714.1

2. Acetyl L L diaminopimelate aminotransferase
   L-Glutamate + N Acetyl L 2 amino 6 oxopimelate -> 2-Oxoglutarate + N6 Acetyl LL 2 6 diaminopimelate  (cytosol)
   Genes: WP_027315427.1

3. N6 acetyl LL 2 6 diaminoheptanedioate amidohydrolase
   H2O + N6 Acetyl LL 2 6 diaminopimelate <-> LL-2,6-Diaminoheptanedioate + Acetate  (cytosol)

4. Arginase, EC 3.5.3.1
   L-Arginine + H2O -> Urea + L Ornithine  (cytosol)
   Genes: WP_035459249.1

5. Ornithine carbamoyltransferase, EC 2.1.3.3
   Carbamoyl phosphate + L Ornithine <-> L-Citrulline + H+ + Phosphate  (cytosol)

6. Dihydroxy acid dehydratase  2 3 dihydroxy 3 methylpentanoate
   (R)-2,3-Dihydroxy-3-methylpentanoate -> H2O + R 2 Oxo 3 methylpentanoate  (cytosol)
   Genes: WP_027316372.1

7. Isoleucine dehydrogenase, EC 1.4.1.20, 1.4.1.9
   H2O + L-Isoleucine + Nicotinamide adenine dinucleotide <-> H+ + Nicotinamide adenine dinucleotide - reduced + Ammonium + R 2 Oxo 3 methylpentanoate  (cytosol)

8. Gamma glutamyltransferase, EC 3.4.19, 3.4.19.13
   Reduced glutathione + H2O <-> Cys-Gly + L-Glutamate  (extracellular space)
   Genes: WP_035459840.1

9. Imidazoleglycerol phosphate dehydratase, EC 4.2.1.19
   D-erythro-1-(Imidazol-4-yl)glycerol 3-phosphate + H+ -> H2O + 3-(Imidazol-4-yl)-2-oxopropyl phosphate  (cytosol)
   Genes: WP_027314361.1

10. Histidinol phosphate transaminase, EC 2.6.1.9
   L-Glutamate + 3-(Imidazol-4-yl)-2-oxopropyl phosphate -> 2-Oxoglutarate + H+ + L-Histidinol phosphate  (cytosol)
   Genes: WP_027316214.1

11. Phosphoribosyl AMP cyclohydrolase, EC 3.5.4.19
   H+ + H2O + 1-(5-Phosphoribosyl)-AMP -> 1-(5-Phosphoribosyl)-5-[(5-phosphoribosylamino)methylideneamino]imidazole-4-carboxamide  (cytosol)
   Genes: WP_027315468.1

12. Sulfinoalanine decarboxylase, EC 4.1.1.15, 4.1.1.29
   L-Cysteate -> CO2 + Taurine  (cytosol)

13. Tryptophanase  L cysteine, EC 4.4.1.1, 4.4.1.28, 4.4.1.8
   L-Cysteine + H2O -> H+ + Hydrogen sulfide + Ammonium + Pyruvate  (cytosol)
   Genes: WP_027317390.1

Genes: WP_027314714.1, WP_027315427.1, WP_035459249.1, WP_027316372.1, WP_035459840.1, WP_027316214.1, WP_027314361.1, WP_027315468.1, WP_027317390.1